# Cell cycle organisation > cell cycle control > regulation > MuvB/DREAM regulatory complexes > E2F-DP dimer > component E2F

Organism: Physcomitrium patens
Source: MapMan bin assignment (PLAZA 5.0)

Genes assigned to this bin (4):
- LOC112278899 (transcription factor E2FA)
- LOC112285207 (transcription factor E2FA)
- LOC112287992 (transcription factor E2FA)
- LOC112288956 (transcription factor E2FA)

Identifier: 13.1.2.1.4.1
Parent bin: Cell cycle organisation > cell cycle control > regulation > MuvB/DREAM regulatory complexes > E2F-DP dimer
